PpGpp biosynthesis in Streptomyces antimycoticus

Class: Purine metabolism. Proteins placed by automatic annotation (unreviewed entries).

Sub-pathway: ppGpp from GTP
Step 1 of 2: GTP diphosphokinase (EC 2.7.6.5). Genes: relA (SANT12839_078060, A0A4D4KFI0)
  GTP + ATP = guanosine 3'-diphosphate 5'-triphosphate + AMP [RHEA:22088]
